Pathway: Phenylalanine metabolism - Myotis lucifugus (little brown bat)
KEGG pathway mlf00360
Organism: Myotis lucifugus (little brown bat) (Eukaryotes > Animals > Mammals > Chiroptera)
Genes are placed on KEGG's reference pathway by orthology. The organism may not use every step.
Class: Metabolism > Amino acid metabolism

## Reactions
- Phenylacetyl-CoA => Phenylacetylglycine. Phenylacetyl-CoA + Glycine <=> Phenylacetylglycine + CoA (R05841, EC 2.3.1.192). Catalysed by glycine N-phenylacetyltransferase: 102438929.
- Phenylpyruvate <=> L-Phenylalanine. L-Phenylalanine + 2-Oxoglutarate <=> Phenylpyruvate + L-Glutamate (R00694, EC 2.6.1.1, 2.6.1.5). Catalysed by tyrosine aminotransferase: TAT (102417505); aspartate aminotransferase, cytoplasmic: GOT1L1 (102434585), GOT1 (102422174); aspartate aminotransferase, mitochondrial: GOT2 (102424646).
- Phenylpyruvate => 2-Hydroxyphenylacetate. Phenylpyruvate + Oxygen <=> 2-Hydroxyphenylacetate + CO2 (R01372, EC 1.13.11.27). Catalysed by 4-hydroxyphenylpyruvate dioxygenase: HPD (102433416).
- Phenylacetaldehyde <=> Phenylacetic acid. Phenylacetaldehyde + NAD+ + H2O <=> Phenylacetic acid + NADH + H+ (R02536, EC 1.2.1.5). Catalysed by aldehyde dehydrogenase (NAD(P)+): ALDH3B1 (102425193), 102440748, 102435374.
- Phenylacetaldehyde <=> Phenylacetic acid. Phenylacetaldehyde + NADP+ + H2O <=> Phenylacetic acid + NADPH + H+ (R02537, EC 1.2.1.5). Catalysed by aldehyde dehydrogenase (NAD(P)+): ALDH3B1, 102440748, 102435374.
- L-Phenylalanine => Phenylpyruvate. L-Phenylalanine + H2O + Oxygen <=> Phenylpyruvate + Ammonia + Hydrogen peroxide (R00689, EC 1.4.3.2). Catalysed by L-amino-acid oxidase: IL4I1 (102425741), 102417897.
- L-Phenylalanine => Phenethylamine. L-Phenylalanine <=> Phenethylamine + CO2 (R00699, EC 4.1.1.28). Catalysed by aromatic-L-amino-acid/L-tryptophan decarboxylase: DDC (102441909).
- Phenethylamine <=> Phenylacetaldehyde. Phenethylamine + Oxygen + H2O <=> Phenylacetaldehyde + Ammonia + Hydrogen peroxide (R02613, EC 1.4.3.21, 1.4.3.4). Catalysed by monoamine oxidase: MAOA (102429402), MAOB (102429703); primary-amine oxidase: AOC3 (102439874), AOC2 (102439128).
- L-Phenylalanine => L-Tyrosine. Tetrahydrobiopterin + L-Phenylalanine + Oxygen <=> Dihydrobiopterin + L-Tyrosine + H2O (R01795, EC 1.14.16.1). Catalysed by phenylalanine-4-hydroxylase: PAH (102423241).

## Compounds on the reference map, across all species
Pyruvate; Acetyl-CoA; Succinate; L-Phenylalanine; L-Tyrosine; Acetaldehyde; Succinyl-CoA; Fumarate; Phenylpyruvate; trans-Cinnamate; Benzoyl-CoA; Phenylacetyl-CoA; 2-Hydroxy-2,4-pentadienoate; Phenylacetaldehyde; 4-Hydroxyphenylacetate; 3-(2-Hydroxyphenyl)propanoate; trans-2-Hydroxycinnamate; alpha-Oxo-benzeneacetic acid; 3-Oxoadipyl-CoA; D-Phenylalanine; 2-Phenylacetamide; 2-Hydroxy-3-phenylpropenoate; N-Acetyl-L-phenylalanine; 4-Hydroxy-2-oxopentanoate; 3-(2,3-Dihydroxyphenyl)propanoate; Phenylacetylglutamine; 2-Hydroxy-6-oxonona-2,4-diene-1,9-dioate; Phenethylamine; 3-Hydroxyphenylacetate; Phenylacetylglycine; Phenyllactate; Phenylpropanoate; 2-Hydroxyphenylacetate; Phenylethyl alcohol; 2,6-Dihydroxyphenylacetate; Phenylacetic acid; 3-(3-Hydroxyphenyl)propanoic acid; cis-3-(Carboxy-ethyl)-3,5-cyclo-hexadiene-1,2-diol; trans-3-Hydroxycinnamate; cis-3-(3-Carboxyethenyl)-3,5-cyclohexadiene-1,2-diol; trans-2,3-Dihydroxycinnamate; 2-Hydroxy-6-ketononatrienedioate; 5-Carboxy-2-pentenoyl-CoA; (3S)-3-Hydroxyadipyl-CoA; Phenylglyoxylyl-CoA; 3-Oxo-5,6-dehydrosuberyl-CoA; 3-Oxo-5,6-dehydrosuberyl-CoA semialdehyde; 2-Oxepin-2(3H)-ylideneacetyl-CoA; 2-(1,2-Epoxy-1,2-dihydrophenyl)acetyl-CoA

## Related pathways
- Glycolysis / Gluconeogenesis; Citrate cycle (TCA cycle); Tyrosine metabolism; Phenylalanine, tyrosine and tryptophan biosynthesis
